AGORA2 Colibacter massiliensis DSM 103304: Nucleotide salvage pathway
Organism: Colibacter massiliensis DSM 103304
4 reactions and 4 genes.

1. Adenine Phosphoribosyltransferase (ADPT), EC 2.4.2.7, 2.4.2.8
   Adenine + 5-Phospho-alpha-D-ribose 1-diphosphate => AMP + Diphosphate  (cytosol)
   Genes: BQ2674_RS01220

2. Guanine Phosphoribosyltransferase (GUAPRT), EC 2.4.2.22, 2.4.2.7, 2.4.2.8
   Guanine + 5-Phospho-alpha-D-ribose 1-diphosphate => GMP + Diphosphate  (cytosol)
   Genes: BQ2674_RS05205

3. Hypoxanthine Phosphoribosyltransferase (Hypoxanthine) (HXPRT), EC 2.4.2.8
   Hypoxanthine + 5-Phospho-alpha-D-ribose 1-diphosphate => IMP + Diphosphate  (cytosol)
   Genes: BQ2674_RS05205

4. uracil phosphoribosyltransferase (UPPRT), EC 2.4.2.9
   5-Phospho-alpha-D-ribose 1-diphosphate + uracil => Diphosphate + UMP  (cytosol)
   Genes: BQ2674_RS00500 and BQ2674_RS00670